Organism: Miscanthus sinensis
Source: MapMan bin assignment (PLAZA 5.0)

Genes assigned to this bin (15):
Misin01G489300, Misin02G480000, Misin03G312900, Misin04G132500, Misin04G333500, Misin05G059800, Misin06G013300, Misin07G027000, Misin07G105000, Misin08G026300, Misin08G104600, Misin18G162300, Misin19G156600, Misin19G278900, MisinT166400

MapMan bin: RNA biosynthesis > transcriptional regulation > transcription factor (BZR)
Identifier: 15.5.37
Parent bin: RNA biosynthesis > transcriptional regulation
